Cyanoamino acid metabolism - Actinopolyspora erythraea
KEGG pathway aey00460
Organism: Actinopolyspora erythraea (Prokaryotes > Bacteria > Actinomycetota > Actinopolyspora)
Derived from the reference map by orthology, which does not show that the pathway is active here.
Only part of this genome's gene assignments is listed here.
Class: Metabolism > Metabolism of other amino acids

## Reactions
Dhurrin => (S)-4-Hydroxymandelonitrile. Dhurrin + H2O <=> (S)-4-Hydroxymandelonitrile + beta-D-Glucose (R10035, EC 3.2.1.21). Catalysed by beta-glucosidase: CDG81_08555, CDG81_10515; beta-glucosidase: CDG81_11290, CDG81_12840.
Prunasin => Mandelonitrile. Prunasin + H2O <=> Mandelonitrile + D-Glucose (R02558, EC 3.2.1.21). Catalysed by beta-glucosidase: CDG81_08555, CDG81_10515; beta-glucosidase: CDG81_11290, CDG81_12840.
Amygdalin => Prunasin. Prunasin + D-Glucose <=> Amygdalin + H2O (R02985, EC 3.2.1.21). Catalysed by beta-glucosidase: CDG81_08555, CDG81_10515; beta-glucosidase: CDG81_11290, CDG81_12840.
Lotaustralin => (2R)-2-Hydroxy-2-methylbutanenitrile. Lotaustralin + H2O <=> (2R)-2-Hydroxy-2-methylbutanenitrile + beta-D-Glucose (R10039, EC 3.2.1.21). Catalysed by beta-glucosidase: CDG81_08555, CDG81_10515; beta-glucosidase: CDG81_11290, CDG81_12840.
Linamarin => Acetone cyanohydrin. Linamarin + H2O <=> Acetone cyanohydrin + beta-D-Glucose (R10040, EC 3.2.1.21). Catalysed by beta-glucosidase: CDG81_08555, CDG81_10515; beta-glucosidase: CDG81_11290, CDG81_12840.
